# Protein translocation > mitochondrion > outer mitochondrion membrane TOM translocation system

Organism: Tripterygium wilfordii
Source: MapMan bin assignment (PLAZA 5.0)

Protein translocation > mitochondrion > outer mitochondrion membrane TOM translocation system > component Tom5 (1):
TWI60G0934

Protein translocation > mitochondrion > outer mitochondrion membrane TOM translocation system > component Tom6 (1):
TWI31G0092

Protein translocation > mitochondrion > outer mitochondrion membrane TOM translocation system > component Tom7 (2):
TWI14G1226, TWI39G0014

Protein translocation > mitochondrion > outer mitochondrion membrane TOM translocation system > component Tom22 (3):
TWI09G0019, TWI53G1829, TWI73G1070

Protein translocation > mitochondrion > outer mitochondrion membrane TOM translocation system > component Tom20 (9):
TWI36G0887 TWI36G1441 TWI36G0360 TWI36G0922 TWI81G0156 TWI36G0796 TWI18G0270 TWI75G0693 TWI36G0096

Protein translocation > mitochondrion > outer mitochondrion membrane TOM translocation system > component Tom40 (3):
TWI53G0842, TWI74G0753, TWI77G0219

Identifier: 23.2.1
Parent bin: Protein translocation > mitochondrion
Child terms with annotated genes: Protein translocation > mitochondrion > outer mitochondrion membrane TOM translocation system > component Tom5 (1); Protein translocation > mitochondrion > outer mitochondrion membrane TOM translocation system > component Tom6 (1); Protein translocation > mitochondrion > outer mitochondrion membrane TOM translocation system > component Tom7 (2); Protein translocation > mitochondrion > outer mitochondrion membrane TOM translocation system > component Tom22 (3); Protein translocation > mitochondrion > outer mitochondrion membrane TOM translocation system > component Tom20 (9); Protein translocation > mitochondrion > outer mitochondrion membrane TOM translocation system > component Tom40 (3)
